Type VII secretion system in Caldalkalibacillus thermarum TA2.A1

Genome GCF_019856495.1 (Bacilli); 1 of 11 orthologous groups present.

- EccE, Type VII secretion system protein EccE (COG6050): HUR95_RS05025 (WP_007506543.1, 116 aa)
Not found in this genome: EccA (COG1223), EccB (COG6049), EccC (COG6062), EspE (COG6052), EspF (COG6053), EspG (COG6054), EspH (COG6055), EspJ (COG6056), EspK (COG6057), EssA (COG6051)
